Organism: Haliscomenobacter hydrossis DSM 1100. Proteins placed by automatic annotation (unreviewed entries).

Member: 6-carboxytetrahydropterin synthase (EC 4.1.2.50). Genes: Halhy_4852 (F4KYZ7)
  7,8-dihydroneopterin 3'-triphosphate + H2O = 6-carboxy-5,6,7,8-tetrahydropterin + triphosphate + acetaldehyde + 2 H(+) [RHEA:27966]
Member: 7-carboxy-7-deazaguanine synthase (EC 4.3.99.3). Genes: queE (Halhy_0352, F4KX36)
  6-carboxy-5,6,7,8-tetrahydropterin + H(+) = 7-carboxy-7-carbaguanine + NH4(+) [RHEA:27974]

Pathway: 7-cyano-7-deazaguanine biosynthesis (purine metabolism) in Haliscomenobacter hydrossis DSM 1100.
